# Cell division > cell cycle organisation > metaphase to anaphase transition > Anaphase-Promoting Complex/Cyclosome (APC/C)-dependent ubiquitination > APC/C E3 ubiquitin ligase complex > substrate specificity module > substrate specificity component *(CDC20)

Organism: Solanum tuberosum
Source: MapMan bin assignment (Mercator4 v7, UniTato)

Genes assigned to this bin (3):
- Soltu.DM.03G021080
- Soltu.DM.06G028180
- Soltu.DM.08G003540

Identifier: 12.2.4.1.1.4.2
Parent bin: Cell division > cell cycle organisation > metaphase to anaphase transition > Anaphase-Promoting Complex/Cyclosome (APC/C)-dependent ubiquitination > APC/C E3 ubiquitin ligase complex > substrate specificity module
